D-alanine biosynthesis in Marisediminitalea lipolytica

Class: Amino-acid biosynthesis. Proteins placed by automatic annotation (unreviewed entries).

Sub-pathway: D-alanine from L-alanine
Step 1 of 1: alanine racemase (EC 5.1.1.1). Genes: BFC17_06925 (A0A1E8F958)
  L-alanine = D-alanine [RHEA:20249]
